A KEGG organism pathway
Organism: Actinobacillus equuli subsp. equuli (Prokaryotes > Bacteria > other Gammaproteobacteria > Actinobacillus)
Genes are placed on KEGG's reference pathway by orthology. The organism may not use every step.

Reactions:
L-Methionine => S-Adenosyl-L-methionine. Orthophosphate + Diphosphate + S-Adenosyl-L-methionine <=> ATP + L-Methionine + H2O (R00177, EC 2.5.1.6). Catalysed by S-adenosylmethionine synthetase: ACEE_05945.
3-Dehydroshikimate => 3,5-Dehydroshikimate. 3-Dehydroshikimate + NADP+ <=> 3,5-Dehydroshikimate + NADPH + H+ (R12885, EC 1.1.1.25). Catalysed by shikimate dehydrogenase: ACEE_06370.

The pathway described above: Biosynthesis of various plant secondary metabolites - Actinobacillus equuli subsp. equuli
KEGG pathway aeu00999
Class: Metabolism > Biosynthesis of other secondary metabolites
